# Apoptosis - multiple species - Oryx dammah (scimitar-horned oryx)
KEGG pathway oda04215
Organism: Oryx dammah (scimitar-horned oryx) (Eukaryotes > Animals > Mammals > Artiodactyla)
The steps and any description are KEGG's general ones. This genome's genes are matched to them by orthology.
Class: Cellular Processes > Cell growth and death

Apoptosis is an evolutionarily conserved process used by multicellular organisms to developmentally regulate cell number or to eliminate cells that are potentially detrimental to the organism. The major players are caspases, caspase inhibitors, members of the Bcl-2 family of pro- and anti-apoptotic proteins and adaptors of the Ced-4/APAF-1 type. Mammals, by comparison with Caenorhabditis and Drosophila, exhibit highly complex extrinsic and intrinsic pathways for apoptosis induction. However, recent analyses of whole genome sequences from cnidarians (e.g. Hydra) suggest that the caspase and Bcl-2 families were already highly complex in cnidarians and that Caenorhabditis and Drosophila lost many of the genes involved in apoptosis.

[Interactions and regulation (reference wiring, genes placed by orthology)]
* TNFRSF1A activates FADD.
* FADD activates CASP8.
* CASP8 activates CASP7.
* BID group (BID, BCL2L11, PMAIP1, BBC3, 120856907 [PMAIP1]) inhibits BCL2 group (BCL2, BCL2L1, 120851845 [BCL2L1], 120878500 [BCL2L1]).
* BCL2 group inhibits BAX and BAK1.
* DIABLO inhibits BIRC2 group (BIRC2, BIRC3, XIAP, BIRC5).
* BIRC2 group inhibits CASP9, CASP7 and CASP3.
* CASP9 activates CASP7 and CASP3.
* HTRA2 inhibits BIRC2 group.
* 120866463 [SEPT4] inhibits BIRC2 group.
* 120853102 [CYC] group (120853102 [CYC], 120868878 [CYC], 120869738 [CYC], 120879858 [CYC], 120881956 [CYC]) activates APAF1.
* APAF1 activates CASP9.
* MAPK10/MAPK9/MAPK8 indirectly activates APAF1.
* BIRC7 inhibits CASP7.
* NGFR activates FADD.
* BCL2L1/120851845 [BCL2L1]/120878500 [BCL2L1] inhibits BAK1.

[Genes]
* APAF1 (120858692): apoptotic protease-activating factor [K02084]
* BAX (120872170): apoptosis regulator BAX isoform X1 [K02159]
* BCL2 (120880862): apoptosis regulator Bcl-2 [K02161]
* CASP3 (120865721): caspase-3 [K02187; EC 3.4.22.56]
* FADD (120874152): LOW QUALITY PROTEIN: FAS-associated death domain protein [K02373]
* BOK (120856677): Bcl-2-related ovarian killer protein [K02561]
* NGFR (120867310): tumor necrosis factor receptor superfamily member 16 [K02583]
* TNFRSF1A (120858711): tumor necrosis factor receptor superfamily member 1A [K03158]
* CASP7 (120873906): caspase-7 isoform X1 [K04397; EC 3.4.22.60]
* CASP8 (120854621): caspase-8 isoform X1 [K04398; EC 3.4.22.61]
* CASP9 (120880582): caspase 9 [K04399; EC 3.4.22.62]
* MAPK10 (120861535): mitogen-activated protein kinase 10 isoform X1 [K04440; EC 2.7.11.24]
* MAPK9 (120864358): mitogen-activated protein kinase 9 isoform X1 [K04440; EC 2.7.11.24]
* MAPK8 (120865345): mitogen-activated protein kinase 8 isoform X1 [K04440; EC 2.7.11.24]
* 120851845: bcl-2-like protein 1 [K04570]
* BCL2L1 (120868762): bcl-2-like protein 1 [K04570]
* 120878500: LOW QUALITY PROTEIN: bcl-2-like protein 1 [K04570]
* XIAP (120881497): E3 ubiquitin-protein ligase XIAP [K04725; EC 2.3.2.27]
* BID (120857832): BH3 interacting domain death agonist [K04726]
* 120854142: beclin-2-like [K08334]
* BECN1 (120867103): beclin-1 [K08334]
* BECN2 (120879853): beclin-2 [K08334]
* 120882309: beclin-1-like [K08334]
* HTRA2 (120851251): HtrA serine peptidase 2 [K08669; EC 3.4.21.108]
* BIRC5 (120866827): baculoviral IAP repeat-containing protein 5 isoform X1 [K08731]
* 120853102: cytochrome c [K08738]
* 120868878: cytochrome c-like [K08738]
* 120869738: cytochrome c [K08738]
* 120879858: cytochrome c-like [K08738]
* 120881956: cytochrome c-like [K08738]
* 120856907: phorbol-12-myristate-13-acetate-induced protein 1 [K10131]
* PMAIP1 (120880879): phorbol-12-myristate-13-acetate-induced protein 1 [K10131]
* BBC3 (120872234): bcl-2-binding component 3 [K10132]
* DIABLO (120871077): diablo [K10522]
* BIRC6 (120851654): baculoviral IAP repeat-containing protein 6 (apollon) [K10586; EC 2.3.2.23]
* BAK1 (120869828): bcl-2 homologous antagonist/killer [K14021]
* BIRC2 (120876161): baculoviral IAP repeat-containing protein 2 isoform X1 [K16060]
* BIRC3 (120876162): baculoviral IAP repeat-containing protein 3 [K16060]
* BIRC7 (120868821): baculoviral IAP repeat-containing protein 7/8 [K16061]
* BCL2L11 (120883514): Bcl-2-like protein 11 [K16341]
* 120866463: septin-4 isoform X1 [K16943]
